RNA polymerase - Advenella alkanexedens
KEGG pathway aaln03020
Organism: Advenella alkanexedens (Prokaryotes > Bacteria > Betaproteobacteria > Advenella)
The steps and any description are KEGG's general ones. This genome's genes are matched to them by orthology.
Class: Genetic Information Processing > Transcription

Genes
- rpoB (Q3V95_01530): DNA-directed RNA polymerase subunit beta [K03043; EC 2.7.7.6]
- rpoC (Q3V95_01535): DNA-directed RNA polymerase subunit beta' [K03046; EC 2.7.7.6]
- rpoA (Q3V95_02160): DNA-directed RNA polymerase subunit alpha [K03040; EC 2.7.7.6]
- rpoZ (Q3V95_08970): DNA-directed RNA polymerase subunit omega [K03060; EC 2.7.7.6]
